Organism: Cohnella faecalis. Proteins placed by automatic annotation (unreviewed entries).

Sub-pathway: L-serine from 3-phospho-D-glycerate
Step 1 of 3: phosphoglycerate dehydrogenase (EC 1.1.1.95); 2-oxoglutarate reductase (EC 1.1.1.399). Genes: D3H35_03725 (A0A398CPZ0)
  (2R)-3-phosphoglycerate + NAD(+) = 3-phosphooxypyruvate + NADH + H(+) [RHEA:12641]
  (R)-2-hydroxyglutarate + NAD(+) = 2-oxoglutarate + NADH + H(+) [RHEA:49612]
Step 2 of 3: phosphoserine transaminase (EC 2.6.1.52). Genes: serC (D3H35_18960, A0A398CKF6), serC (D3H35_08895, A0A398CVZ7)
  O-phospho-L-serine + 2-oxoglutarate = 3-phosphooxypyruvate + L-glutamate [RHEA:14329]
  4-(phosphooxy)-L-threonine + 2-oxoglutarate = (R)-3-hydroxy-2-oxo-4-phosphooxybutanoate + L-glutamate [RHEA:16573]

Pathway: L-serine biosynthesis (amino-acid biosynthesis) in Cohnella faecalis.
